Prephenate biosynthesis in Thiomicrospira aerophila AL3

Class: Metabolic intermediate biosynthesis. Proteins placed by automatic annotation (unreviewed entries).

Sub-pathway: prephenate from chorismate
Step 1 of 1: chorismate mutase (EC 5.4.99.5); prephenate dehydratase (EC 4.2.1.51). Genes: THIAE_04875 (W0DWI5)
  chorismate = prephenate [RHEA:13897]
  prephenate + H(+) = 3-phenylpyruvate + CO2 + H2O [RHEA:21648]
